Organism: Halomonas shengliensis. Proteins placed by automatic annotation (unreviewed entries).

Sub-pathway: L-histidine from 5-phospho-alpha-D-ribose 1-diphosphate
Step 1 of 9: ATP phosphoribosyltransferase (EC 2.4.2.17). Genes: hisG (SAMN04487957_10835, A0A1H0KLX3)
  1-(5-phospho-beta-D-ribosyl)-ATP + diphosphate = 5-phospho-alpha-D-ribose 1-diphosphate + ATP [RHEA:18473]
Step 2 of 9: phosphoribosyl-ATP diphosphatase (EC 3.6.1.31). Genes: hisE (SAMN04487957_10288, A0A1H0EKQ6)
  1-(5-phospho-beta-D-ribosyl)-ATP + H2O = 1-(5-phospho-beta-D-ribosyl)-5'-AMP + diphosphate + H(+) [RHEA:22828]
Step 3 of 9: phosphoribosyl-AMP cyclohydrolase (EC 3.5.4.19); phosphoribosyl-ATP diphosphatase (EC 3.6.1.31). Genes: hisI (SAMN04487957_103227, A0A1H0GJJ0)
  1-(5-phospho-beta-D-ribosyl)-5'-AMP + H2O = 1-(5-phospho-beta-D-ribosyl)-5-[(5-phospho-beta-D-ribosylamino)methylideneamino]imidazole-4-carboxamide [RHEA:20049]
  1-(5-phospho-beta-D-ribosyl)-ATP + H2O = 1-(5-phospho-beta-D-ribosyl)-5'-AMP + diphosphate + H(+) [RHEA:22828]
Step 4 of 9: 1-(5-phosphoribosyl)-5-[(5-phosphoribosylamino)methylideneamino]imidazole-4-carboxamide isomerase (EC 5.3.1.16). Genes: hisA (SAMN04487957_107105, A0A1H0K781)
  1-(5-phospho-beta-D-ribosyl)-5-[(5-phospho-beta-D-ribosylamino)methylideneamino]imidazole-4-carboxamide = 5-[(5-phospho-1-deoxy-D-ribulos-1-ylimino)methylamino]-1-(5-phospho-beta-D-ribosyl)imidazole-4-carboxamide [RHEA:15469]
Step 5 of 9: imidazole glycerol-phosphate synthase (EC 4.3.2.10). Genes: hisF (SAMN04487957_107106, A0A1H0K7T1)
  5-[(5-phospho-1-deoxy-D-ribulos-1-ylimino)methylamino]-1-(5-phospho-beta-D-ribosyl)imidazole-4-carboxamide + L-glutamine = D-erythro-1-(imidazol-4-yl)glycerol 3-phosphate + 5-amino-1-(5-phospho-beta-D-ribosyl)imidazole-4-carboxamide + L-glutamate + H(+) [RHEA:24793]
Step 5 of 9: imidazole glycerol-phosphate synthase (EC 4.3.2.10); glutaminase (EC 3.5.1.2). Genes: hisH (SAMN04487957_107104, A0A1H0K7L7)
  5-[(5-phospho-1-deoxy-D-ribulos-1-ylimino)methylamino]-1-(5-phospho-beta-D-ribosyl)imidazole-4-carboxamide + L-glutamine = D-erythro-1-(imidazol-4-yl)glycerol 3-phosphate + 5-amino-1-(5-phospho-beta-D-ribosyl)imidazole-4-carboxamide + L-glutamate + H(+) [RHEA:24793]
  L-glutamine + H2O = L-glutamate + NH4(+) [RHEA:15889]
Step 6 of 9: imidazoleglycerol-phosphate dehydratase (EC 4.2.1.19). Genes: hisB (SAMN04487957_107103, A0A1H0K7Y1)
  D-erythro-1-(imidazol-4-yl)glycerol 3-phosphate = 3-(imidazol-4-yl)-2-oxopropyl phosphate + H2O [RHEA:11040]
Step 7 of 9: histidinol-phosphate transaminase (EC 2.6.1.9). Genes: hisC (SAMN04487957_107115, A0A1H0K8J7)
  L-histidinol phosphate + 2-oxoglutarate = 3-(imidazol-4-yl)-2-oxopropyl phosphate + L-glutamate [RHEA:23744]
Step 9 of 9: histidinol dehydrogenase (EC 1.1.1.23). Genes: hisD (SAMN04487957_10834, A0A1H0KLM9)
  L-histidinol + 2 NAD(+) + H2O = L-histidine + 2 NADH + 3 H(+) [RHEA:20641]

Not placed at a step:
Other members. Genes: hisZ (SAMN04487957_104260, A0A1H0HPX6)

Pathway: L-histidine biosynthesis (amino-acid biosynthesis) in Halomonas shengliensis.
